# Galactose metabolism - Mycoplasma mobile
KEGG pathway mmo00052
Organism: Mycoplasma mobile (Prokaryotes > Bacteria > Mycoplasmatota > Mesomycoplasma)
The steps and any description are KEGG's general ones. This genome's genes are matched to them by orthology.
Class: Metabolism > Carbohydrate metabolism

## UDP-Galf biosynthesis, UDP-Glc => UDP-Galf (module M01004, complete in this genome)
1. UDP-glucose <=> UDP-alpha-D-galactose (R00291, EC 5.1.3.2). Catalysed by UDP-glucose 4-epimerase: galE (MMOB1930).
2. UDP-alpha-D-galactose <=> UDP-alpha-D-galactofuranose (R00505, EC 5.4.99.9). Catalysed by UDP-galactopyranose mutase: glf (MMOB4200).

## Further reactions
- D-Tagatose 6-phosphate <=> D-Tagatose 1,6-bisphosphate. D-Tagatose 6-phosphate + ATP <=> D-Tagatose 1,6-bisphosphate + ADP (R03236, EC 2.7.1.11). Catalysed by 6-phosphofructokinase 1: pfk (MMOB3200).
- D-Tagatose 6-phosphate <=> D-Tagatose 1,6-bisphosphate. CTP + D-Tagatose 6-phosphate <=> CDP + D-Tagatose 1,6-bisphosphate (R03237, EC 2.7.1.11). Catalysed by 6-phosphofructokinase 1: pfk.
- D-Tagatose 6-phosphate <=> D-Tagatose 1,6-bisphosphate. UTP + D-Tagatose 6-phosphate <=> UDP + D-Tagatose 1,6-bisphosphate (R03238, EC 2.7.1.11). Catalysed by 6-phosphofructokinase 1: pfk.
- D-Tagatose 6-phosphate <=> D-Tagatose 1,6-bisphosphate. ITP + D-Tagatose 6-phosphate <=> IDP + D-Tagatose 1,6-bisphosphate (R03239, EC 2.7.1.11). Catalysed by 6-phosphofructokinase 1: pfk.
- alpha-D-Glucose <=> alpha-D-Glucose 6-phosphate. ATP + alpha-D-Glucose <=> ADP + alpha-D-Glucose 6-phosphate (R01786, EC 2.7.1.2). Catalysed by glucokinase: glcK (MMOB2030).
- Sucrose => D-Glucose + D-Fructose. Sucrose + H2O <=> D-Fructose + D-Glucose (R00801, EC 3.2.1.26). Catalysed by beta-fructofuranosidase: scrB (MMOB4650).
- Raffinose => Melibiose. Raffinose + H2O <=> Melibiose + D-Fructose (R02410, EC 3.2.1.26). Catalysed by beta-fructofuranosidase: scrB.
- Stachyose => D-Gal alpha 1->6D-Gal alpha 1->6D-Glucose. Stachyose + H2O <=> D-Gal alpha 1->6D-Gal alpha 1->6D-Glucose + D-Fructose (R03635, EC 3.2.1.26). Catalysed by beta-fructofuranosidase: scrB.
- D-Glucose 1-phosphate <=> UDP-glucose. UTP + D-Glucose 1-phosphate <=> Diphosphate + UDP-glucose (R00289, EC 2.7.7.9). Catalysed by UTP--glucose-1-phosphate uridylyltransferase: galU (MMOB1170).
- D-Glucose 1-phosphate <=> alpha-D-Glucose 6-phosphate (R00959, EC 5.4.2.2). Catalysed by phosphoglucomutase: manB (MMOB2630), manB (MMOB5240).

## Modules complete in this genome
- UDP-Galf biosynthesis, UDP-Glc => UDP-Galf (M01004)
